Organism: Myroides odoratus. Proteins placed by automatic annotation (unreviewed entries).

Sub-pathway: dinitrogen from nitrate
Step 2 of 4: nitrite reductase (NO-forming) (EC 1.7.2.1). Genes: aniA (NCTC11179_03568, A0A378RWC0)
  nitric oxide + Fe(III)-[cytochrome c] + H2O = Fe(II)-[cytochrome c] + nitrite + 2 H(+) [RHEA:15233]

Pathway: nitrate reduction (denitrification) (nitrogen metabolism) in Myroides odoratus.
